Organism: Selenihalanaerobacter shriftii. Proteins placed by automatic annotation (unreviewed entries).

Sub-pathway: L-histidine from 5-phospho-alpha-D-ribose 1-diphosphate
Step 1 of 9: ATP phosphoribosyltransferase (EC 2.4.2.17). Genes: hisG (SAMN02745118_00161, A0A1T4JLM1)
  1-(5-phospho-beta-D-ribosyl)-ATP + diphosphate = 5-phospho-alpha-D-ribose 1-diphosphate + ATP [RHEA:18473]
Step 3 of 9: phosphoribosyl-AMP cyclohydrolase (EC 3.5.4.19); phosphoribosyl-ATP diphosphatase (EC 3.6.1.31). Genes: hisI (SAMN02745118_00155, A0A1T4JLL9)
  1-(5-phospho-beta-D-ribosyl)-5'-AMP + H2O = 1-(5-phospho-beta-D-ribosyl)-5-[(5-phospho-beta-D-ribosylamino)methylideneamino]imidazole-4-carboxamide [RHEA:20049]
  1-(5-phospho-beta-D-ribosyl)-ATP + H2O = 1-(5-phospho-beta-D-ribosyl)-5'-AMP + diphosphate + H(+) [RHEA:22828]
Step 4 of 9: 1-(5-phosphoribosyl)-5-[(5-phosphoribosylamino)methylideneamino]imidazole-4-carboxamide isomerase (EC 5.3.1.16). Genes: hisA (SAMN02745118_00157, A0A1T4JLN4)
  1-(5-phospho-beta-D-ribosyl)-5-[(5-phospho-beta-D-ribosylamino)methylideneamino]imidazole-4-carboxamide = 5-[(5-phospho-1-deoxy-D-ribulos-1-ylimino)methylamino]-1-(5-phospho-beta-D-ribosyl)imidazole-4-carboxamide [RHEA:15469]
Step 5 of 9: imidazole glycerol-phosphate synthase (EC 4.3.2.10). Genes: hisF (SAMN02745118_00156, A0A1T4JLM9)
  5-[(5-phospho-1-deoxy-D-ribulos-1-ylimino)methylamino]-1-(5-phospho-beta-D-ribosyl)imidazole-4-carboxamide + L-glutamine = D-erythro-1-(imidazol-4-yl)glycerol 3-phosphate + 5-amino-1-(5-phospho-beta-D-ribosyl)imidazole-4-carboxamide + L-glutamate + H(+) [RHEA:24793]
Step 5 of 9: imidazole glycerol-phosphate synthase (EC 4.3.2.10); glutaminase (EC 3.5.1.2). Genes: hisH (SAMN02745118_00158, A0A1T4JLV3)
  5-[(5-phospho-1-deoxy-D-ribulos-1-ylimino)methylamino]-1-(5-phospho-beta-D-ribosyl)imidazole-4-carboxamide + L-glutamine = D-erythro-1-(imidazol-4-yl)glycerol 3-phosphate + 5-amino-1-(5-phospho-beta-D-ribosyl)imidazole-4-carboxamide + L-glutamate + H(+) [RHEA:24793]
  L-glutamine + H2O = L-glutamate + NH4(+) [RHEA:15889]
Step 6 of 9: imidazoleglycerol-phosphate dehydratase (EC 4.2.1.19). Genes: hisB (SAMN02745118_00159, A0A1T4JLN9)
  D-erythro-1-(imidazol-4-yl)glycerol 3-phosphate = 3-(imidazol-4-yl)-2-oxopropyl phosphate + H2O [RHEA:11040]
Step 7 of 9: histidinol-phosphate transaminase (EC 2.6.1.9). Genes: hisC (SAMN02745118_01162, A0A1T4LIW1)
  L-histidinol phosphate + 2-oxoglutarate = 3-(imidazol-4-yl)-2-oxopropyl phosphate + L-glutamate [RHEA:23744]
Step 8 of 9: histidinol-phosphatase (EC 3.1.3.15). Genes: SAMN02745118_00301 (A0A1T4JQ59)
  L-histidinol phosphate + H2O = L-histidinol + phosphate [RHEA:14465]
Step 9 of 9: histidinol dehydrogenase (EC 1.1.1.23). Genes: hisD (SAMN02745118_00160, A0A1T4JLL4)
  L-histidinol + 2 NAD(+) + H2O = L-histidine + 2 NADH + 3 H(+) [RHEA:20641]

Not placed at a step:
Member: histidine--tRNA ligase (EC 6.1.1.21). Genes: hisS (SAMN02745118_00162, A0A1T4JLS6)
  tRNA(His) + L-histidine + ATP = L-histidyl-tRNA(His) + AMP + diphosphate + H(+) [RHEA:17313]

Pathway: L-histidine biosynthesis (amino-acid biosynthesis) in Selenihalanaerobacter shriftii.
